Cryptococcus neoformans var. grubii H99 (sysyboom/iCNG99): Transport reaction (part 1 of 2)
Organism: Cryptococcus neoformans
382 reactions and 129 genes.

1. TO1000185 (Trans00098)
   H+ [extracellular] + D-Arabinose [extracellular] => H+ [cytoplasm] + D-Arabinose [cytoplasm]
   Genes: CNAG_06963 or CNAG_03772

2. TO1000179 (Trans00114)
   Maltose [extracellular] + H+ [extracellular] => Maltose [cytoplasm] + H+ [cytoplasm]
   Genes: CNAG_06963 or CNAG_03772

3. TO1000832 (Trans00162)
   N-Acetyl-D-galactosamine [extracellular] + H+ [extracellular] => N-Acetyl-D-galactosamine [cytoplasm] + H+ [cytoplasm]
   Genes: CNAG_06963 or CNAG_03772

4. TO1000314 (Trans00234)
   Mannitol [extracellular] + H+ [extracellular] => Mannitol [cytoplasm] + H+ [cytoplasm]
   Genes: CNAG_06963 or CNAG_03772

5. TO1000588 (Trans00252)
   H+ [extracellular] + D-Sorbitol [extracellular] => H+ [cytoplasm] + D-Sorbitol [cytoplasm]
   Genes: CNAG_06963 or CNAG_03772

6. TO1000105 (Trans00253)
   H+ [extracellular] + D-Ribose [extracellular] => H+ [cytoplasm] + D-Ribose [cytoplasm]
   Genes: CNAG_06963 or CNAG_03772

7. TO1000305 (Trans00222)
   Thiamine [extracellular] + H+ [extracellular] => Thiamine [cytoplasm] + H+ [cytoplasm]
   Genes: CNAG_06890 or CNAG_07695 or CNAG_01925 or CNAG_07869

8. TR0000099 (Trans00019)
   Hydrochloric acid [mitochondria] <=> Hydrochloric acid [cytoplasm]
   Genes: CNAG_06443 or CNAG_01727 or CNAG_00334 or CNAG_05199 or CNAG_01750

9. TR0000099 (Trans00020)
   Hydrochloric acid [endoplasmic reticulum] <=> Hydrochloric acid [cytoplasm]
   Genes: CNAG_06443 or CNAG_01727 or CNAG_00334 or CNAG_05199 or CNAG_01750

10. TR0000012 (Trans00126)
   Diphosphate [mitochondria] <=> Diphosphate [cytoplasm]
   Genes: CNAG_06443 or CNAG_01727 or CNAG_00334 or CNAG_05199 or CNAG_01750

11. TR0000268 (Trans00130)
   Thiosulfate [mitochondria] <=> Thiosulfate [cytoplasm]
   Genes: CNAG_06443 or CNAG_01727 or CNAG_00334 or CNAG_05199 or CNAG_01750

12. TR0000239 (Trans00150)
   Hydrogen sulfide [mitochondria] <=> Hydrogen sulfide [cytoplasm]
   Genes: CNAG_06443 or CNAG_01727 or CNAG_00334 or CNAG_05199 or CNAG_01750

13. TR0000009 (Trans00154)
   Orthophosphate [cytoplasm] <=> Orthophosphate [extracellular]
   Genes: CNAG_06443 or CNAG_01727 or CNAG_00334 or CNAG_05199 or CNAG_01750

14. TR0000009 (Trans00155)
   Orthophosphate [mitochondria] <=> Orthophosphate [cytoplasm]
   Genes: CNAG_06443 or CNAG_01727 or CNAG_00334 or CNAG_05199 or CNAG_01750

15. TR0000242 (Trans00156)
   HCO3- [mitochondria] <=> HCO3- [cytoplasm]
   Genes: CNAG_06443 or CNAG_01727 or CNAG_00334 or CNAG_05199 or CNAG_01750

16. TR0000532 (Trans00159)
   Superoxide [mitochondria] <=> Superoxide [cytoplasm]
   Genes: CNAG_06443 or CNAG_01727 or CNAG_00334 or CNAG_05199 or CNAG_01750

17. TR0011684 (Trans00168)
   Halide [mitochondria] <=> Halide [cytoplasm]
   Genes: CNAG_06443 or CNAG_01727 or CNAG_00334 or CNAG_05199 or CNAG_01750

18. TR0011684 (Trans00169)
   Halide [endoplasmic reticulum] <=> Halide [cytoplasm]
   Genes: CNAG_06443 or CNAG_01727 or CNAG_00334 or CNAG_05199 or CNAG_01750

19. TI3000010 (Trans00276)
   H2O [cytoplasm] + ATP [cytoplasm] => Orthophosphate [cytoplasm] + H+ [extracellular] + ADP [cytoplasm]
   Genes: CNAG_06400

20. TI0000067 (Trans00294)
   H+ [cytoplasm] => H+ [extracellular]
   Genes: CNAG_06400

21. TI3001339 (Trans00281)
   H2O [cytoplasm] + Estrone [cytoplasm] + ATP [cytoplasm] => Orthophosphate [cytoplasm] + H+ [cytoplasm] + Estrone [extracellular] + ADP [cytoplasm]
   Genes: CNAG_06348 or CNAG_04098 or CNAG_07799 or CNAG_00730 or CNAG_00869 or CNAG_06338

22. TI2903719 (Trans00029)
   ATP [mitochondria] + ADP [cytoplasm] => ATP [cytoplasm] + ADP [mitochondria]
   Genes: CNAG_06101 or CNAG_06102

23. TI1000506 (Trans00125)
   H+ [nucleus] + gamma-L-Glutamyl-L-cysteine [nucleus] => H+ [cytoplasm] + gamma-L-Glutamyl-L-cysteine [cytoplasm]
   Genes: CNAG_05992 or CNAG_06875 or CNAG_00726 or CNAG_01946 or CNAG_05833 or CNAG_06652 or CNAG_04616 or CNAG_03559 or CNAG_02465

24. TO0000010 (Trans00279)
   CoA [cytoplasm] => CoA [mitochondria]
   Genes: CNAG_05283

25. TO0000280 (Trans00021)
   D-Galacturonate [extracellular] => D-Galacturonate [cytoplasm]
   Genes: CNAG_04920 or CNAG_06521 or CNAG_05336 or CNAG_01936 or CNAG_05387 or CNAG_03432

26. TO1000100 (Trans00257)
   H+ [extracellular] + Glycerol [extracellular] => H+ [cytoplasm] + Glycerol [cytoplasm]
   Genes: CNAG_04783 or CNAG_02554 or CNAG_07874 or CNAG_02733 or CNAG_05851 or CNAG_06963 or CNAG_03772 or CNAG_01683 or CNAG_04784 or CNAG_05340

27. TI3000296 (Trans00237)
   H2O [mitochondria] + Glutathione [mitochondria] + ATP [mitochondria] => Orthophosphate [mitochondria] + H+ [mitochondria] + Glutathione [cytoplasm] + ADP [mitochondria]
   Genes: CNAG_04358 or CNAG_02977 or CNAG_00823

28. TI3000296 (Trans00238)
   H2O [cytoplasm] + Glutathione [cytoplasm] + ATP [cytoplasm] => Orthophosphate [cytoplasm] + H+ [cytoplasm] + Glutathione [extracellular] + ADP [cytoplasm]
   Genes: CNAG_04358 or CNAG_02977 or CNAG_00823

29. TO3000758 (Trans00022)
   H2O [cytoplasm] + Glutathione [extracellular] + ATP [cytoplasm] => Orthophosphate [cytoplasm] + H+ [cytoplasm] + Glutathione [cytoplasm] + ADP [cytoplasm]
   Genes: CNAG_02977 or CNAG_00823

30. TO0000220 (Trans00289)
   Riboflavin [extracellular] => Riboflavin [cytoplasm]
   Genes: CNAG_03909

31. TO0000017 (Trans00284)
   S-Adenosyl-L-methionine [cytoplasm] => S-Adenosyl-L-methionine [mitochondria]
   Genes: CNAG_03845 or CNAG_04414 or CNAG_03274 or CNAG_01497

32. TR2000083 (Trans00049)
   H+ [cytoplasm] + GDP-mannose [golgi apparatus] <=> H+ [golgi apparatus] + GDP-mannose [cytoplasm]
   Genes: CNAG_03426 or CNAG_05817

33. TR2000083 (Trans00048)
   H+ [extracellular] + GDP-mannose [cytoplasm] <=> H+ [cytoplasm] + GDP-mannose [extracellular]
   Genes: CNAG_03426 or CNAG_05817

34. TR2000393 (Trans00092)
   H+ [cytoplasm] + Folate [mitochondria] <=> H+ [mitochondria] + Folate [cytoplasm]
   Genes: CNAG_03150

35. TR2000393 (Trans00093)
   H+ [extracellular] + Folate [cytoplasm] <=> H+ [cytoplasm] + Folate [extracellular]
   Genes: CNAG_03150

36. TI3000694 (Trans00037)
   H2O [cytoplasm] + Folate [cytoplasm] + ATP [cytoplasm] => Orthophosphate [cytoplasm] + H+ [cytoplasm] + Folate [extracellular] + ADP [cytoplasm]
   Genes: CNAG_02977

37. TO2000118 (Trans00057)
   Putrescine [extracellular] + H+ [cytoplasm] => Putrescine [cytoplasm] + H+ [extracellular]
   Genes: CNAG_03060

38. TO3000978 (Trans00206)
   H2O [mitochondria] + Carboxylate [cytoplasm] + ATP [mitochondria] => Orthophosphate [mitochondria] + H+ [mitochondria] + Carboxylate [mitochondria] + ADP [mitochondria]
   Genes: CNAG_02764 or CNAG_00796

39. TO0016479 (Trans00080)
   9-cis-Retinal [extracellular] => 9-cis-Retinal [cytoplasm]
   Genes: CNAG_02372

40. TO0016479 (Trans00085)
   9-cis-Retinal [cytoplasm] => 9-cis-Retinal [endoplasmic reticulum]
   Genes: CNAG_02372

41. TO0000667 (Trans00128)
   11-cis-Retinol [extracellular] => 11-cis-Retinol [cytoplasm]
   Genes: CNAG_02372

42. TO0000667 (Trans00129)
   11-cis-Retinol [cytoplasm] => 11-cis-Retinol [endoplasmic reticulum]
   Genes: CNAG_02372

43. TO0000577 (Trans00135)
   Retinoate [extracellular] => Retinoate [cytoplasm]
   Genes: CNAG_02372

44. TO0000577 (Trans00136)
   Retinoate [cytoplasm] => Retinoate [endoplasmic reticulum]
   Genes: CNAG_02372

45. TO0000304 (Trans00140)
   Retinal [extracellular] => Retinal [cytoplasm]
   Genes: CNAG_02372

46. TO0000304 (Trans00141)
   Retinal [cytoplasm] => Retinal [endoplasmic reticulum]
   Genes: CNAG_02372

47. TO0016480 (Trans00148)
   9-cis-Retinol [extracellular] => 9-cis-Retinol [cytoplasm]
   Genes: CNAG_02372

48. TO0016480 (Trans00149)
   9-cis-Retinol [cytoplasm] => 9-cis-Retinol [endoplasmic reticulum]
   Genes: CNAG_02372

49. TO0000365 (Trans00260)
   Retinol [extracellular] => Retinol [cytoplasm]
   Genes: CNAG_02372

50. TO0000365 (Trans00261)
   Retinol [cytoplasm] => Retinol [endoplasmic reticulum]
   Genes: CNAG_02372

51. TO0001430 (Trans00277)
   11-cis-Retinal [extracellular] => 11-cis-Retinal [cytoplasm]
   Genes: CNAG_02372

52. TO0001430 (Trans00278)
   11-cis-Retinal [cytoplasm] => 11-cis-Retinal [endoplasmic reticulum]
   Genes: CNAG_02372

53. TO0000032 (Trans00078)
   Oxaloacetate [cytoplasm] => Oxaloacetate [mitochondria]
   Genes: CNAG_01808

54. TI0000269 (Trans00074)
   2-Oxoadipate [mitochondria] => 2-Oxoadipate [cytoplasm]
   Genes: CNAG_01752

55. TO1000118 (Trans00274)
   Putrescine [extracellular] + H+ [extracellular] => Putrescine [cytoplasm] + H+ [cytoplasm]
   Genes: CNAG_01535

56. TI2903707 (Trans00050)
   dCTP [cytoplasm] + dAMP [mitochondria] => dCTP [mitochondria] + dAMP [cytoplasm]
   Genes: CNAG_01288

57. TI2903701 (Trans00051)
   dUMP [mitochondria] + dCTP [cytoplasm] => dUMP [cytoplasm] + dCTP [mitochondria]
   Genes: CNAG_01288

58. TI2903702 (Trans00055)
   dUTP [cytoplasm] + dUMP [mitochondria] => dUTP [mitochondria] + dUMP [cytoplasm]
   Genes: CNAG_01288

59. TI2903711 (Trans00071)
   dUTP [cytoplasm] + dCMP [mitochondria] => dUTP [mitochondria] + dCMP [cytoplasm]
   Genes: CNAG_01288

60. TI2903710 (Trans00076)
   dCTP [cytoplasm] + dCMP [mitochondria] => dCTP [mitochondria] + dCMP [cytoplasm]
   Genes: CNAG_01288

61. TI2903708 (Trans00089)
   dUTP [cytoplasm] + dAMP [mitochondria] => dUTP [mitochondria] + dAMP [cytoplasm]
   Genes: CNAG_01288

62. TO0000009 (Trans00267)
   Orthophosphate [extracellular] => Orthophosphate [cytoplasm]
   Genes: CNAG_01055 or CNAG_03824 or CNAG_02777

63. TO0000009 (Trans00268)
   Orthophosphate [cytoplasm] => Orthophosphate [mitochondria]
   Genes: CNAG_01055 or CNAG_03824 or CNAG_02777

64. TO0000121 (Trans00258)
   myo-Inositol [extracellular] => myo-Inositol [cytoplasm]
   Genes: CNAG_00867 or CNAG_05377 or CNAG_05381 or CNAG_05667 or CNAG_00097

65. TI3001535 (Trans00047)
   H2O [cytoplasm] + ATP [cytoplasm] + 3',5'-Cyclic AMP [cytoplasm] => Orthophosphate [cytoplasm] + H+ [cytoplasm] + ADP [cytoplasm] + 3',5'-Cyclic AMP [extracellular]
   Genes: CNAG_00796

66. TR1000644 (Trans00160)
   Pantothenate [extracellular] + H+ [extracellular] <=> Pantothenate [cytoplasm] + H+ [cytoplasm]
   Genes: CNAG_00540 or CNAG_02361 or CNAG_03339

67. TZ3101483 (Trans00219)
   H2O [cytoplasm] + Cardiolipin [cytoplasm] + ATP [cytoplasm] => Orthophosphate [cytoplasm] + H+ [cytoplasm] + Cardiolipin [extracellular] + ADP [cytoplasm]
   Genes: CNAG_00383

68. TZ3101487 (Trans00221)
   Sphingomyelin [cytoplasm] + H2O [cytoplasm] + ATP [cytoplasm] => Sphingomyelin [extracellular] + Orthophosphate [cytoplasm] + H+ [cytoplasm] + ADP [cytoplasm]
   Genes: CNAG_00383

69. TZ3101474 (Trans00235)
   N-Acylsphingosine [cytoplasm] + H2O [cytoplasm] + ATP [cytoplasm] => Orthophosphate [cytoplasm] + N-Acylsphingosine [extracellular] + H+ [cytoplasm] + ADP [cytoplasm]
   Genes: CNAG_00383

70. TO1000218 (Trans00301)
   Nicotinate [extracellular] + H+ [extracellular] => Nicotinate [cytoplasm] + H+ [cytoplasm]
   Genes: CNAG_00303 or CNAG_01384 or CNAG_06204 or CNAG_06329 or CNAG_04343 or CNAG_02540 or CNAG_04536 or CNAG_01354

71. T00001
   Orthophosphate [mitochondria] + H+ [mitochondria] <=> Orthophosphate [cytoplasm] + H+ [cytoplasm]

72. r_1231 (T3)
   NAD+ [cytoplasm] + AMP [mitochondria] => NAD+ [mitochondria] + AMP [cytoplasm]

73. r_2034 (T6)
   Pyruvate [cytoplasm] + H+ [cytoplasm] => Pyruvate [mitochondria] + H+ [mitochondria]

74. T17
   [Reduced NADPH---hemoprotein reductase] [cytoplasm] => [Reduced NADPH---hemoprotein reductase] [endoplasmic reticulum]

75. T22
   2-Oxobutanoate [cytoplasm] <=> 2-Oxobutanoate [mitochondria]

76. T24
   3-(4-Hydroxyphenyl)pyruvate [cytoplasm] => 3-(4-Hydroxyphenyl)pyruvate [mitochondria]

77. T29
   3-Oxooctanoyl-[acp] [cytoplasm] => 3-Oxooctanoyl-[acp] [mitochondria]

78. T37
   5'-Phosphoribosylglycinamide [cytoplasm] => 5'-Phosphoribosylglycinamide [mitochondria]

79. T39
   Acetaldehyde [cytoplasm] => Acetaldehyde [mitochondria]

80. T41
   Acetoacetyl-[acp] [cytoplasm] => Acetoacetyl-[acp] [mitochondria]

81. T43
   Acyl-carrier protein [cytoplasm] <=> Acyl-carrier protein [mitochondria]

82. T44
   Acyl-CoA [cytoplasm] => Acyl-CoA [endoplasmic reticulum]

83. T52
   Ammonia [cytoplasm] <=> Ammonia [mitochondria]

84. T55
   ATP [cytoplasm] => ATP [endoplasmic reticulum]

85. T58
   Biomass1 [cytoplasm] => Biomass1 [extracellular]

86. T70
   Coproporphyrinogen III [cytoplasm] => Coproporphyrinogen III [mitochondria]

87. T89
   Ethanol [cytoplasm] <=> Ethanol [mitochondria]

88. T92
   Fatty acid [cytoplasm] => Fatty acid [extracellular]

89. T95
   Ferrocytochrome b5 [cytoplasm] => Ferrocytochrome b5 [endoplasmic reticulum]

90. T96
   Ferrocytochrome c [cytoplasm] <=> Ferrocytochrome c [mitochondria]

91. T97
   Ferrocytochrome c [cytoplasm] <=> Ferrocytochrome c [peroxisome]

92. T109
   H+ [cytoplasm] => H+ [peroxisome]

93. T110
   H2O [cytoplasm] => H2O [extracellular]

94. T114
   Hydrogen peroxide [cytoplasm] => Hydrogen peroxide [peroxisome]

95. T142
   NADPH [cytoplasm] => NADPH [endoplasmic reticulum]

96. T147
   Oxygen [cytoplasm] => Oxygen [endoplasmic reticulum]

97. T148
   Oxygen [cytoplasm] => Oxygen [mitochondria]

98. T154
   Phytoceramide(C18) [cytoplasm] => Phytoceramide(C18) [endoplasmic reticulum]

99. T157
   Phytoceramide(C24) [cytoplasm] => Phytoceramide(C24) [endoplasmic reticulum]

100. T158
   Phytoceramide(C26) [cytoplasm] => Phytoceramide(C26) [endoplasmic reticulum]

101. T160
   Phytoceramide(C28) [cytoplasm] => Phytoceramide(C28) [endoplasmic reticulum]

102. T170
   S-Adenosyl-L-methionine [cytoplasm] => S-Adenosyl-L-methionine [endoplasmic reticulum]

103. T171
   sn-Glycerol 3-phosphate [cytoplasm] => sn-Glycerol 3-phosphate [endoplasmic reticulum]

104. T172
   Sphinganine [cytoplasm] => Sphinganine [endoplasmic reticulum]

105. T173
   Squalene [cytoplasm] => Squalene [endoplasmic reticulum]

106. T191
   tRNA(Cys) [cytoplasm] => tRNA(Cys) [mitochondria]

107. T192
   tRNA(Gly) [cytoplasm] => tRNA(Gly) [mitochondria]

108. T193
   tRNA(His) [cytoplasm] => tRNA(His) [mitochondria]

109. T194
   tRNA(Lys) [cytoplasm] => tRNA(Lys) [mitochondria]

110. T195
   tRNA(Pro) [cytoplasm] => tRNA(Pro) [mitochondria]

111. T196
   tRNA(Thr) [cytoplasm] => tRNA(Thr) [mitochondria]

112. T197
   tRNA(Tyr) [cytoplasm] => tRNA(Tyr) [mitochondria]

113. T198
   Ubiquinol [cytoplasm] <=> Ubiquinol [mitochondria]

114. T199
   UDP-glucose [cytoplasm] => UDP-glucose [endoplasmic reticulum]

115. T204
   (3R)-3-Hydroxyhexanoyl-[acyl-carrier protein] [mitochondria] => (3R)-3-Hydroxyhexanoyl-[acyl-carrier protein] [cytoplasm]

116. T216
   [Oxidized NADPH---hemoprotein reductase] [endoplasmic reticulum] => [Oxidized NADPH---hemoprotein reductase] [cytoplasm]

117. T217
   1,2-Diacyl-sn-glycerol [endoplasmic reticulum] => 1,2-Diacyl-sn-glycerol [cytoplasm]

118. T218
   10-Formyltetrahydrofolate [mitochondria] => 10-Formyltetrahydrofolate [cytoplasm]

119. T222
   1-Acyl-sn-glycerol 3-phosphate [endoplasmic reticulum] => 1-Acyl-sn-glycerol 3-phosphate [cytoplasm]

120. T224
   2-(Formamido)-N1-(5'-phosphoribosyl)acetamidine [mitochondria] => 2-(Formamido)-N1-(5'-phosphoribosyl)acetamidine [cytoplasm]

121. T240
   4alpha-Methylfecosterol [endoplasmic reticulum] => 4alpha-Methylfecosterol [cytoplasm]

122. T242
   5,10-Methylenetetrahydrofolate [mitochondria] => 5,10-Methylenetetrahydrofolate [cytoplasm]

123. T243
   5-Aminolevulinate [mitochondria] => 5-Aminolevulinate [cytoplasm]

124. T246
   9-methyl-alpha-Hydroxy-delta8 ceramide(d19:2/18:0h) [endoplasmic reticulum] => 9-methyl-alpha-Hydroxy-delta8 ceramide(d19:2/18:0h) [cytoplasm]

125. T250
   ADP [endoplasmic reticulum] => ADP [cytoplasm]

126. T252
   alpha-Hydroxy ceramide(d18:1/18:0h) [endoplasmic reticulum] => alpha-Hydroxy ceramide(d18:1/18:0h) [cytoplasm]

127. T253
   alpha-Hydroxy phytoceramide(C18) [endoplasmic reticulum] => alpha-Hydroxy phytoceramide(C18) [cytoplasm]

128. T254
   alpha-Hydroxy phytoceramide(C24) [endoplasmic reticulum] => alpha-Hydroxy phytoceramide(C24) [cytoplasm]

129. T255
   alpha-Hydroxy phytoceramide(C26) [endoplasmic reticulum] => alpha-Hydroxy phytoceramide(C26) [cytoplasm]

130. T256
   alpha-Hydroxy-delta8 ceramide(d18:2/18:0h) [endoplasmic reticulum] => alpha-Hydroxy-delta8 ceramide(d18:2/18:0h) [cytoplasm]

131. T257
   Ammonia [extracellular] => Ammonia [cytoplasm]

132. T261
   Butyryl-[acp] [mitochondria] => Butyryl-[acp] [cytoplasm]

133. T266
   CO2 [endoplasmic reticulum] => CO2 [cytoplasm]

134. T267
   CO2 [mitochondria] => CO2 [cytoplasm]

135. T268
   CoA [endoplasmic reticulum] => CoA [cytoplasm]

136. T279
   Dihydrofolate [nucleus] => Dihydrofolate [cytoplasm]

137. T286
   eburicol [endoplasmic reticulum] => eburicol [cytoplasm]

138. T287
   Episterol [endoplasmic reticulum] => Episterol [cytoplasm]

139. T288
   Ergosta-5,7,22,24(28)-tetraen-3beta-ol [endoplasmic reticulum] => Ergosta-5,7,22,24(28)-tetraen-3beta-ol [cytoplasm]

140. T289
   Ergosterol [endoplasmic reticulum] => Ergosterol [cytoplasm]

141. TI3001105 (Trans00044)
   H2O [cytoplasm] + Ergosterol [cytoplasm] + ATP [cytoplasm] => Orthophosphate [cytoplasm] + H+ [cytoplasm] + Ergosterol [extracellular] + ADP [cytoplasm]
   Genes: CNAG_06348 or CNAG_04098 or CNAG_07799 or CNAG_00796 or CNAG_00869 or CNAG_00730 or CNAG_06338

142. TO3000437 (Trans00256)
   H2O [cytoplasm] + Ergosterol [extracellular] + ATP [cytoplasm] => Orthophosphate [cytoplasm] + H+ [cytoplasm] + Ergosterol [cytoplasm] + ADP [cytoplasm]
   Genes: CNAG_06348 or CNAG_04098 or CNAG_07799 or CNAG_00796 or CNAG_00869 or CNAG_00730 or CNAG_06338

143. T291
   Fecosterol [endoplasmic reticulum] => Fecosterol [cytoplasm]

144. T292
   Ferricytochrome b5 [endoplasmic reticulum] => Ferricytochrome b5 [cytoplasm]

145. T293
   Ferricytochrome c [mitochondria] => Ferricytochrome c [cytoplasm]

146. T294
   Ferricytochrome c [peroxisome] => Ferricytochrome c [cytoplasm]

147. T297
   Formate [endoplasmic reticulum] => Formate [cytoplasm]

148. T99
   Formate [cytoplasm] => Formate [mitochondria]

149. T298
   Fungisterol [endoplasmic reticulum] => Fungisterol [cytoplasm]

150. T301
   Glucosylceramide(d18:2/18:0h) [endoplasmic reticulum] => Glucosylceramide(d18:2/18:0h) [cytoplasm]

151. T302
   Glucosylceramide(d19:2/16:0h) [endoplasmic reticulum] => Glucosylceramide(d19:2/16:0h) [cytoplasm]

152. T303
   Glucosylceramide(d19:2/18:0h) [endoplasmic reticulum] => Glucosylceramide(d19:2/18:0h) [cytoplasm]

153. T305
   Glycyl-tRNA(Gly) [mitochondria] => Glycyl-tRNA(Gly) [cytoplasm]

154. T308
   H+ [endoplasmic reticulum] => H+ [cytoplasm]

155. T309
   H2O [endoplasmic reticulum] => H2O [cytoplasm]

156. T311
   Heme [mitochondria] => Heme [cytoplasm]

157. T312
   Hexadecanoyl-[acp] [mitochondria] => Hexadecanoyl-[acp] [cytoplasm]

158. T318
   Inositol phosphorylceramide alpha-Hydroxy phytoceramide(46:0;4) [endoplasmic reticulum] => Inositol phosphorylceramide alpha-Hydroxy phytoceramide(46:0;4) [cytoplasm]

159. T319
   Inositol phosphorylceramide alpha-Hydroxy phytoceramide(46:0;5) [endoplasmic reticulum] => Inositol phosphorylceramide alpha-Hydroxy phytoceramide(46:0;5) [cytoplasm]

160. T320
   Inositol phosphorylceramide Phytoceramide(36:0;3) [endoplasmic reticulum] => Inositol phosphorylceramide Phytoceramide(36:0;3) [cytoplasm]

161. T323
   Lanosterol [endoplasmic reticulum] => Lanosterol [cytoplasm]

162. TI3001194 (Trans00166)
   Lanosterol [cytoplasm] + H2O [cytoplasm] + ATP [cytoplasm] => Orthophosphate [cytoplasm] + Lanosterol [extracellular] + H+ [cytoplasm] + ADP [cytoplasm]
   Genes: CNAG_06348 or CNAG_04098 or CNAG_07799 or CNAG_00796 or CNAG_00869 or CNAG_00730 or CNAG_06338

163. TO3000526 (Trans00038)
   Lanosterol [extracellular] + H2O [cytoplasm] + ATP [cytoplasm] => Orthophosphate [cytoplasm] + Lanosterol [cytoplasm] + H+ [cytoplasm] + ADP [cytoplasm]
   Genes: CNAG_06348 or CNAG_04098 or CNAG_07799 or CNAG_00796 or CNAG_00869 or CNAG_00730 or CNAG_06338

164. T328
   L-Cysteinyl-tRNA(Cys) [mitochondria] => L-Cysteinyl-tRNA(Cys) [cytoplasm]

165. T330
   L-Histidyl-tRNA(His) [mitochondria] => L-Histidyl-tRNA(His) [cytoplasm]

166. T331
   L-Isoleucine [mitochondria] => L-Isoleucine [cytoplasm]

167. TI1000322 (Trans00124)
   L-Isoleucine [cytoplasm] + H+ [cytoplasm] => L-Isoleucine [extracellular] + H+ [extracellular]
   Genes: CNAG_01904

168. TO1000322 (Trans00287)
   L-Isoleucine [extracellular] + H+ [extracellular] => L-Isoleucine [cytoplasm] + H+ [cytoplasm]
   Genes: CNAG_07902 or CNAG_07367 or CNAG_05737 or CNAG_05345 or CNAG_07449 or CNAG_01118 or CNAG_02539

169. TO0000322 (Trans00127)
   L-Isoleucine [extracellular] => L-Isoleucine [cytoplasm]
   Genes: CNAG_03845 or CNAG_04414 or CNAG_01497

170. T332
   L-Lysyl-tRNA [mitochondria] => L-Lysyl-tRNA [cytoplasm]

171. T334
   L-Prolyl-tRNA(Pro) [mitochondria] => L-Prolyl-tRNA(Pro) [cytoplasm]

172. T335
   L-Threonyl-tRNA(Thr) [mitochondria] => L-Threonyl-tRNA(Thr) [cytoplasm]

173. T336
   L-Tyrosyl-tRNA(Tyr) [mitochondria] => L-Tyrosyl-tRNA(Tyr) [cytoplasm]

174. T340
   NADP+ [endoplasmic reticulum] => NADP+ [cytoplasm]

175. T346
   Obtusifoliol [endoplasmic reticulum] => Obtusifoliol [cytoplasm]

176. T347
   Octanoyl-[acp] [mitochondria] => Octanoyl-[acp] [cytoplasm]

177. T349
   Orthophosphate [endoplasmic reticulum] => Orthophosphate [cytoplasm]

178. T351
   Oxygen [extracellular] => Oxygen [cytoplasm]

179. T355
   Pyrophosphatidic acid [endoplasmic reticulum] => Pyrophosphatidic acid [cytoplasm]

180. T359
   S-Adenosyl-L-homocysteine [endoplasmic reticulum] => S-Adenosyl-L-homocysteine [cytoplasm]

181. T365
   Tetradecanoyl-[acp] [mitochondria] => Tetradecanoyl-[acp] [cytoplasm]

182. T370
   UDP [endoplasmic reticulum] => UDP [cytoplasm]

183. T373
   Zymosterol [endoplasmic reticulum] => Zymosterol [cytoplasm]

184. TI3001086 (Trans00172)
   Zymosterol [cytoplasm] + H2O [cytoplasm] + ATP [cytoplasm] => Zymosterol [extracellular] + Orthophosphate [cytoplasm] + H+ [cytoplasm] + ADP [cytoplasm]
   Genes: CNAG_06348 or CNAG_04098 or CNAG_07799 or CNAG_00796 or CNAG_00869 or CNAG_00730 or CNAG_06338

185. TO3000418 (Trans00058)
   Zymosterol [extracellular] + H2O [cytoplasm] + ATP [cytoplasm] => Zymosterol [cytoplasm] + Orthophosphate [cytoplasm] + H+ [cytoplasm] + ADP [cytoplasm]
   Genes: CNAG_06348 or CNAG_04098 or CNAG_07799 or CNAG_00796 or CNAG_00869 or CNAG_00730 or CNAG_06338

186. T374
   Zymosterone [endoplasmic reticulum] => Zymosterone [cytoplasm]

187. T379
   (3R)-3-Hydroxydodecanoyl-[acyl-carrier protein] [cytoplasm] => (3R)-3-Hydroxydodecanoyl-[acyl-carrier protein] [mitochondria]

188. T385
   3-Oxohexanoyl-[acp] [cytoplasm] <=> 3-Oxohexanoyl-[acp] [mitochondria]

189. T389
   Acetyl-[acyl-carrier protein] [cytoplasm] => Acetyl-[acyl-carrier protein] [mitochondria]

190. T395
   H2O [cytoplasm] <=> H2O [peroxisome]

191. T403
   Thiol [cytoplasm] <=> Thiol [mitochondria]

192. T404
   trans-Hex-2-enoyl-[acp] [cytoplasm] => trans-Hex-2-enoyl-[acp] [mitochondria]

193. T405
   Ubiquinone [cytoplasm] <=> Ubiquinone [mitochondria]

194. T407
   (S)-2-Aminobutanoate [mitochondria] => (S)-2-Aminobutanoate [cytoplasm]

195. T421
   NADP+ [mitochondria] => NADP+ [cytoplasm]

196. TO1000156 (Trans00033)
   L-Valine [extracellular] + H+ [extracellular] => L-Valine [cytoplasm] + H+ [cytoplasm]
   Genes: CNAG_07902 or CNAG_07367 or CNAG_05737 or CNAG_05345 or CNAG_07449 or CNAG_01118 or CNAG_02539

197. TI1000156 (Trans00266)
   L-Valine [cytoplasm] + H+ [cytoplasm] => L-Valine [extracellular] + H+ [extracellular]
   Genes: CNAG_01904

198. TO0000156 (Trans00084)
   L-Valine [extracellular] => L-Valine [cytoplasm]
   Genes: CNAG_03845 or CNAG_04414 or CNAG_01497

199. TO1000129 (Trans00056)
   L-Proline [extracellular] + H+ [extracellular] => L-Proline [cytoplasm] + H+ [cytoplasm]
   Genes: CNAG_07902 or CNAG_07367 or CNAG_05737 or CNAG_05345 or CNAG_07449 or CNAG_01118 or CNAG_02539

200. TI1000129 (Trans00052)
   L-Proline [cytoplasm] + H+ [cytoplasm] => L-Proline [extracellular] + H+ [extracellular]
   Genes: CNAG_01904

201. TO0000129 (Trans00265)
   L-Proline [extracellular] => L-Proline [cytoplasm]
   Genes: CNAG_03845 or CNAG_04414 or CNAG_01497

202. T128
   L-Proline [cytoplasm] => L-Proline [mitochondria]

203. TO1000161 (Trans00113)
   L-Threonine [extracellular] + H+ [extracellular] => L-Threonine [cytoplasm] + H+ [cytoplasm]
   Genes: CNAG_07902 or CNAG_07367 or CNAG_05737 or CNAG_05345 or CNAG_07449 or CNAG_01118 or CNAG_02539

204. TI1000161 (Trans00006)
   L-Threonine [cytoplasm] + H+ [cytoplasm] => L-Threonine [extracellular] + H+ [extracellular]
   Genes: CNAG_01904

205. TO0000161 (Trans00023)
   L-Threonine [extracellular] => L-Threonine [cytoplasm]
   Genes: CNAG_03845 or CNAG_04414 or CNAG_01497

206. T131
   L-Threonine [cytoplasm] => L-Threonine [mitochondria]

207. TO1000051 (Trans00115)
   L-Arginine [extracellular] + H+ [extracellular] => L-Arginine [cytoplasm] + H+ [cytoplasm]
   Genes: CNAG_07902 or CNAG_07367 or CNAG_05737 or CNAG_05345 or CNAG_07449 or CNAG_01118 or CNAG_02539

208. TR2900031 (Trans00264)
   L-Histidine [mitochondria] + L-Arginine [cytoplasm] <=> L-Histidine [cytoplasm] + L-Arginine [mitochondria]
   Genes: CNAG_04734

209. TR2900032 (Trans00269)
   L-Lysine [mitochondria] + L-Arginine [cytoplasm] <=> L-Lysine [cytoplasm] + L-Arginine [mitochondria]
   Genes: CNAG_04734

210. TR2900033 (Trans00271)
   L-Lysine [mitochondria] + L-Histidine [cytoplasm] <=> L-Lysine [cytoplasm] + L-Histidine [mitochondria]
   Genes: CNAG_04734

211. TI1000039 (Trans00300)
   L-Lysine [cytoplasm] + H+ [cytoplasm] => L-Lysine [extracellular] + H+ [extracellular]
   Genes: CNAG_01904

212. TO1000039 (Trans00035)
   L-Lysine [extracellular] + H+ [extracellular] => L-Lysine [cytoplasm] + H+ [cytoplasm]
   Genes: CNAG_07367 or CNAG_07902 or CNAG_05345 or CNAG_05737 or CNAG_07449 or CNAG_00597 or CNAG_01118 or CNAG_02539

213. TO0000039 (Trans00086)
   L-Lysine [extracellular] => L-Lysine [cytoplasm]
   Genes: CNAG_03845 or CNAG_04414 or CNAG_01497

214. TI1000119 (Trans00072)
   L-Histidine [cytoplasm] + H+ [cytoplasm] => L-Histidine [extracellular] + H+ [extracellular]
   Genes: CNAG_01904

215. TO1000119 (Trans00273)
   L-Histidine [extracellular] + H+ [extracellular] => L-Histidine [cytoplasm] + H+ [cytoplasm]
   Genes: CNAG_07367 or CNAG_07902 or CNAG_05345 or CNAG_05737 or CNAG_07449 or CNAG_00597 or CNAG_01118 or CNAG_02539

216. TO0000119 (Trans00009)
   L-Histidine [extracellular] => L-Histidine [cytoplasm]
   Genes: CNAG_03845 or CNAG_04414 or CNAG_01497

217. TI1000051 (Trans00291)
   L-Arginine [cytoplasm] + H+ [cytoplasm] => L-Arginine [extracellular] + H+ [extracellular]
   Genes: CNAG_01904

218. TO0000051 (Trans00042)
   L-Arginine [extracellular] => L-Arginine [cytoplasm]
   Genes: CNAG_03845 or CNAG_04414 or CNAG_01497

219. r_1657 (T5)
   L-Arginine [cytoplasm] + H+ [cytoplasm] => L-Arginine [mitochondria] + H+ [mitochondria]

220. TO1000084 (Trans00138)
   L-Cysteine [extracellular] + H+ [extracellular] => L-Cysteine [cytoplasm] + H+ [cytoplasm]
   Genes: CNAG_07902 or CNAG_07367 or CNAG_05737 or CNAG_05345 or CNAG_07449 or CNAG_01118 or CNAG_02539

221. TI1000084 (Trans00153)
   L-Cysteine [cytoplasm] + H+ [cytoplasm] => L-Cysteine [extracellular] + H+ [extracellular]
   Genes: CNAG_01904

222. TO0000084 (Trans00192)
   L-Cysteine [extracellular] => L-Cysteine [cytoplasm]
   Genes: CNAG_03845 or CNAG_04414 or CNAG_01497

223. T124
   L-Cysteine [cytoplasm] => L-Cysteine [mitochondria]

224. TO1000060 (Trans00096)
   L-Methionine [extracellular] + H+ [extracellular] => L-Methionine [cytoplasm] + H+ [cytoplasm]
   Genes: CNAG_07902 or CNAG_07367 or CNAG_05345 or CNAG_05737 or CNAG_07449 or CNAG_07693 or CNAG_01118 or CNAG_02539

225. TI1000060 (Trans00242)
   L-Methionine [cytoplasm] + H+ [cytoplasm] => L-Methionine [extracellular] + H+ [extracellular]
   Genes: CNAG_01904

226. TO0000060 (Trans00207)
   L-Methionine [extracellular] => L-Methionine [cytoplasm]
   Genes: CNAG_03845 or CNAG_04414 or CNAG_01497

227. TO0000137 (Trans00283)
   Citrate [cytoplasm] => Citrate [mitochondria]
   Genes: CNAG_07730 or CNAG_06420

228. TO2903038 (Trans00170)
   Succinate [cytoplasm] + Citrate [mitochondria] => Succinate [mitochondria] + Citrate [cytoplasm]
   Genes: CNAG_06096

229. TI2903796 (Trans00152)
   Succinate [mitochondria] + Fumarate [cytoplasm] => Succinate [cytoplasm] + Fumarate [mitochondria]
   Genes: CNAG_06096 or CNAG_02288

230. r_1128 (T2)
   Isocitrate [mitochondria] + Citrate [cytoplasm] <=> Isocitrate [cytoplasm] + Citrate [mitochondria]

231. TO2903039 (Trans00171)
   Fumarate [cytoplasm] + Citrate [mitochondria] => Fumarate [mitochondria] + Citrate [cytoplasm]
   Genes: CNAG_06096

232. TO2903040 (Trans00190)
   Citrate [mitochondria] + 2-Oxoglutarate [cytoplasm] => Citrate [cytoplasm] + 2-Oxoglutarate [mitochondria]
   Genes: CNAG_06096

233. TI0000024 (Trans00064)
   2-Oxoglutarate [mitochondria] => 2-Oxoglutarate [cytoplasm]
   Genes: CNAG_01752